Disease: congenital myasthenic syndrome 20
Species: Mus musculus
Database: Rat Genome Database disease ontology annotations
Description: A congenital myasthenic syndrome characterized by autosomal recessive inheritance of severe hypotonia associated with episodic apnea that has material basis in homozygous or compound heterozygous mutation in the SLC5A7 gene on chromosome 2q12.
Identifier: DOID:0110661
Synonyms: CMS20; congenital myasthenic syndrome 20 presynaptic
Parent terms: is a autosomal recessive disease; is a congenital myasthenic syndrome
Evidence codes: ISO sequence orthology

Genes annotated directly (2):
- Slc22a5 (solute carrier family 22 (organic cation transporter), member 5): ISO from ClinVar PMID:11715001
- Slc5a7 (solute carrier family 5 (choline transporter), member 7): ISO from OMIM; ISO from ClinVar PMID:15173594
